Pathway: Phenylalanine metabolism - Jiella pelagia
KEGG pathway jie00360
Organism: Jiella pelagia (Prokaryotes > Bacteria > Alphaproteobacteria > Jiella)
Genes are placed on KEGG's reference pathway by orthology. The organism may not use every step.
Class: Metabolism > Amino acid metabolism

## Reactions
* trans-Cinnamate => cis-3-(3-Carboxyethenyl)-3,5-cyclohexadiene-1,2-diol. trans-Cinnamate + Oxygen + NADH + H+ <=> cis-3-(3-Carboxyethenyl)-3,5-cyclohexadiene-1,2-diol + NAD+ (R06783, EC 1.14.12.19). Catalysed by 3-phenylpropionate/trans-cinnamate dioxygenase ferredoxin reductase component: OH818_00030, OH818_13990, OH818_17705; 3-phenylpropionate/trans-cinnamate dioxygenase ferredoxin component: OH818_00025.
* 5-Carboxy-2-pentenoyl-CoA => (3S)-3-Hydroxyadipyl-CoA. 5-Carboxy-2-pentenoyl-CoA + H2O <=> (3S)-3-Hydroxyadipyl-CoA (R06942, EC 4.2.1.17). Catalysed by enoyl-CoA hydratase: OH818_16200.
* (3S)-3-Hydroxyadipyl-CoA => 3-Oxoadipyl-CoA. (3S)-3-Hydroxyadipyl-CoA + NAD+ <=> 3-Oxoadipyl-CoA + NADH + H+ (R06941, EC 1.1.1.157). Catalysed by 3-hydroxybutyryl-CoA dehydrogenase: OH818_05390.
* Phenylpropanoate => cis-3-(Carboxy-ethyl)-3,5-cyclo-hexadiene-1,2-diol. Phenylpropanoate + Oxygen + NADH + H+ <=> cis-3-(Carboxy-ethyl)-3,5-cyclo-hexadiene-1,2-diol + NAD+ (R06782, EC 1.14.12.19). Catalysed by 3-phenylpropionate/trans-cinnamate dioxygenase ferredoxin reductase component: OH818_00030, OH818_13990, OH818_17705; 3-phenylpropionate/trans-cinnamate dioxygenase ferredoxin component: OH818_00025.
* Phenylpyruvate <=> L-Phenylalanine. L-Phenylalanine + 2-Oxoglutarate <=> Phenylpyruvate + L-Glutamate (R00694, EC 2.6.1.1, 2.6.1.9). Catalysed by aspartate aminotransferase: OH818_02725; histidinol-phosphate aminotransferase: OH818_14060, hisC (OH818_27785).
* D-Phenylalanine => Phenylpyruvate. D-Phenylalanine + H2O + Quinone <=> Phenylpyruvate + Ammonia + Hydroquinone (R01374, EC 1.4.5.1). Catalysed by D-amino-acid dehydrogenase: OH818_19640.
* D-Phenylalanine <=> Phenylpyruvate. D-Phenylalanine + 2-Oxoglutarate <=> Phenylpyruvate + D-Glutamate (R01582, EC 2.6.1.21). Catalysed by D-alanine transaminase: OH818_09135.
* 2-Phenylacetamide => Phenylacetic acid. 2-Phenylacetamide + H2O <=> Phenylacetic acid + Ammonia (R02540, EC 3.5.1.4). Catalysed by amidase: OH818_23610, OH818_23680.
* Phenethylamine <=> Phenylacetaldehyde. Phenethylamine + Oxygen + H2O <=> Phenylacetaldehyde + Ammonia + Hydrogen peroxide (R02613, EC 1.4.3.21). Catalysed by primary-amine oxidase: OH818_08500.

## Compounds on the reference map, across all species
Pyruvate; Acetyl-CoA; Succinate; L-Phenylalanine; L-Tyrosine; Acetaldehyde; Succinyl-CoA; Fumarate; Phenylpyruvate; trans-Cinnamate; Benzoyl-CoA; Phenylacetyl-CoA; 2-Hydroxy-2,4-pentadienoate; Phenylacetaldehyde; 4-Hydroxyphenylacetate; 3-(2-Hydroxyphenyl)propanoate; trans-2-Hydroxycinnamate; alpha-Oxo-benzeneacetic acid; 3-Oxoadipyl-CoA; D-Phenylalanine; 2-Phenylacetamide; 2-Hydroxy-3-phenylpropenoate; N-Acetyl-L-phenylalanine; 4-Hydroxy-2-oxopentanoate; 3-(2,3-Dihydroxyphenyl)propanoate; Phenylacetylglutamine; 2-Hydroxy-6-oxonona-2,4-diene-1,9-dioate; Phenethylamine; 3-Hydroxyphenylacetate; Phenylacetylglycine; Phenyllactate; Phenylpropanoate; 2-Hydroxyphenylacetate; Phenylethyl alcohol; 2,6-Dihydroxyphenylacetate; Phenylacetic acid; 3-(3-Hydroxyphenyl)propanoic acid; cis-3-(Carboxy-ethyl)-3,5-cyclo-hexadiene-1,2-diol; trans-3-Hydroxycinnamate; cis-3-(3-Carboxyethenyl)-3,5-cyclohexadiene-1,2-diol; trans-2,3-Dihydroxycinnamate; 2-Hydroxy-6-ketononatrienedioate; 5-Carboxy-2-pentenoyl-CoA; (3S)-3-Hydroxyadipyl-CoA; Phenylglyoxylyl-CoA; 3-Oxo-5,6-dehydrosuberyl-CoA; 3-Oxo-5,6-dehydrosuberyl-CoA semialdehyde; 2-Oxepin-2(3H)-ylideneacetyl-CoA; 2-(1,2-Epoxy-1,2-dihydrophenyl)acetyl-CoA; Polyporic acid; Ascocorynin

## Related pathways
* Glycolysis / Gluconeogenesis; Citrate cycle (TCA cycle); Tyrosine metabolism; Benzoate degradation; Phenylalanine, tyrosine and tryptophan biosynthesis; Styrene degradation
